Glycerol degradation via glycerol kinase pathway in Silvimonas terrae

Class: Polyol metabolism. Proteins placed by automatic annotation (unreviewed entries).

Sub-pathway: sn-glycerol 3-phosphate from glycerol
Step 1 of 1: glycerol kinase (EC 2.7.1.30). Genes: glpK (HNQ50_002967, A0A840RIT6)
  glycerol + ATP = sn-glycerol 3-phosphate + ADP + H(+) [RHEA:21644]
